One subsystem of ecModel_batch_curated (Yeast-Species-GEMs, ec_Komagataella_pastoris_GEM), a genome-scale metabolic model of Komagataella pastoris: 867 reactions and 38 genes (part 2 of 7).

reaction | equation | compartment | EC | gene rule | PMID
PC phospholipase B (1-16:0, 2-16:1), ER membrane (No1) | H2O [endoplasmic reticulum membrane] + phosphatidylcholine (1-16:0, 2-16:1) [endoplasmic reticulum membrane] + 1.4065e-07 prot_C4QVT9 [cytoplasm] → H+ [endoplasmic reticulum membrane] + palmitoleate [endoplasmic reticulum membrane] + 1-acylglycerophosphocholine (16:0) [endoplasmic reticulum membrane] | several | - | NTE1 | -
PE methyltransferase (1-16:0, 2-16:1), ER membrane (No2) | pmet_r_2488 [endoplasmic reticulum membrane] + 1.3623e-06 prot_C4R5S7 [cytoplasm] → H+ [endoplasmic reticulum membrane] + S-adenosyl-L-homocysteine [endoplasmic reticulum membrane] + phosphatidyl-N-methylethanolamine (1-16:0, 2-16:1) [endoplasmic reticulum membrane] | several | - | OPI3 | -
cholinephosphotransferase (1-16:0, 2-16:1), ER membrane | diglyceride (1-16:0, 2-16:1) + CDP-choline → H+ + CMP + phosphatidylcholine (1-16:0, 2-16:1) | endoplasmic reticulum membrane | 2.7.8.1, 2.7.8.2 | EPT1 or CPT1 | -
1-acyl-sn-glycerol-3-phosphate acyltransferase (1-16:0, 2-18:1), ER membrane (arm) | oleoyl-CoA + 1-acyl-sn-glycerol 3-phosphate (16:0) → pmet_r_2333 | endoplasmic reticulum membrane | - | SLC1 or ALE1 | -
1-acyl-sn-glycerol-3-phosphate acyltransferase (1-16:0, 2-18:1), ER membrane (No1) | pmet_r_2333 [endoplasmic reticulum membrane] + 0.0037037 prot_C4QVE4 [cytoplasm] → CoA [endoplasmic reticulum membrane] + phosphatidate (1-16:0, 2-18:1) [endoplasmic reticulum membrane] | several | - | SLC1 | -
1-acyl-sn-glycerol-3-phosphate acyltransferase (1-16:0, 2-18:1), ER membrane (No2) | pmet_r_2333 [endoplasmic reticulum membrane] + 0.0037037 prot_C4R424 [cytoplasm] → CoA [endoplasmic reticulum membrane] + phosphatidate (1-16:0, 2-18:1) [endoplasmic reticulum membrane] | several | - | ALE1 | -
glycerol-3-phosphate acyltransferase (16:1), ER membrane | palmitoleoyl-CoA(4-) + glycerol 3-phosphate → CoA + 1-acyl-sn-glycerol 3-phosphate (16:1) | endoplasmic reticulum membrane | 2.3.1.15, 2.3.1.42 | SCT1 or GPT2 | -
1-acyl-sn-glycerol-3-phosphate acyltransferase (1-16:1, 2-16:1), ER membrane | palmitoleoyl-CoA(4-) + 1-acyl-sn-glycerol 3-phosphate (16:1) → CoA + phosphatidate (1-16:1, 2-16:1) | endoplasmic reticulum membrane | 2.3.1.23, 2.3.1.51 | ALE1 | -
1-acyl-sn-glycerol-3-phosphate acyltransferase (1-16:1, 2-18:1), ER membrane (arm) | oleoyl-CoA + 1-acyl-sn-glycerol 3-phosphate (16:1) → pmet_r_2335 | endoplasmic reticulum membrane | - | SLC1 or ALE1 | -
1-acyl-sn-glycerol-3-phosphate acyltransferase (1-16:1, 2-18:1), ER membrane (No1) | 0.0037037 prot_C4QVE4 [cytoplasm] + pmet_r_2335 [endoplasmic reticulum membrane] → CoA [endoplasmic reticulum membrane] + phosphatidate (1-16:1, 2-18:1) [endoplasmic reticulum membrane] | several | - | SLC1 | -
1-acyl-sn-glycerol-3-phosphate acyltransferase (1-16:1, 2-18:1), ER membrane (No2) | 0.0037037 prot_C4R424 [cytoplasm] + pmet_r_2335 [endoplasmic reticulum membrane] → CoA [endoplasmic reticulum membrane] + phosphatidate (1-16:1, 2-18:1) [endoplasmic reticulum membrane] | several | - | ALE1 | -
glycerol-3-phosphate acyltransferase (18:0), ER membrane | stearoyl-CoA + glycerol 3-phosphate → CoA + 1-acyl-sn-glycerol 3-phosphate (18:0) | endoplasmic reticulum membrane | 2.3.1.15, 2.3.1.42 | GPT2 | -
1-acyl-sn-glycerol-3-phosphate acyltransferase (1-18:0, 2-16:1), ER membrane | palmitoleoyl-CoA(4-) + 1-acyl-sn-glycerol 3-phosphate (18:0) → CoA + phosphatidate (1-18:0, 2-16:1) | endoplasmic reticulum membrane | 2.3.1.23, 2.3.1.51 | ALE1 | -
1-acyl-sn-glycerol-3-phosphate acyltransferase (1-18:0, 2-18:1), ER membrane (arm) | oleoyl-CoA + 1-acyl-sn-glycerol 3-phosphate (18:0) → pmet_r_2337 | endoplasmic reticulum membrane | - | SLC1 or ALE1 | -
1-acyl-sn-glycerol-3-phosphate acyltransferase (1-18:0, 2-18:1), ER membrane (No1) | 0.0037037 prot_C4QVE4 [cytoplasm] + pmet_r_2337 [endoplasmic reticulum membrane] → CoA [endoplasmic reticulum membrane] + phosphatidate (1-18:0, 2-18:1) [endoplasmic reticulum membrane] | several | - | SLC1 | -
1-acyl-sn-glycerol-3-phosphate acyltransferase (1-18:0, 2-18:1), ER membrane (No2) | 0.0037037 prot_C4R424 [cytoplasm] + pmet_r_2337 [endoplasmic reticulum membrane] → CoA [endoplasmic reticulum membrane] + phosphatidate (1-18:0, 2-18:1) [endoplasmic reticulum membrane] | several | - | ALE1 | -
glycerol-3-phosphate acyltransferase (18:1), ER membrane | oleoyl-CoA + glycerol 3-phosphate → CoA + 1-acyl-sn-glycerol 3-phosphate (18:1) | endoplasmic reticulum membrane | 2.3.1.15, 2.3.1.42 | GPT2 | -
1-acyl-sn-glycerol-3-phosphate acyltransferase (1-18:1, 2-16:1), ER membrane | palmitoleoyl-CoA(4-) + 1-acyl-sn-glycerol 3-phosphate (18:1) → CoA + phosphatidate (1-18:1, 2-16:1) | endoplasmic reticulum membrane | 2.3.1.23, 2.3.1.51 | ALE1 | -
1-acyl-sn-glycerol-3-phosphate acyltransferase (1-18:1, 2-18:1), ER membrane (arm) | oleoyl-CoA + 1-acyl-sn-glycerol 3-phosphate (18:1) → pmet_r_2339 | endoplasmic reticulum membrane | - | SLC1 or ALE1 | -
1-acyl-sn-glycerol-3-phosphate acyltransferase (1-18:1, 2-18:1), ER membrane (No1) | 0.0037037 prot_C4QVE4 [cytoplasm] + pmet_r_2339 [endoplasmic reticulum membrane] → CoA [endoplasmic reticulum membrane] + phosphatidate (1-18:1, 2-18:1) [endoplasmic reticulum membrane] | several | - | SLC1 | -
1-acyl-sn-glycerol-3-phosphate acyltransferase (1-18:1, 2-18:1), ER membrane (No2) | 0.0037037 prot_C4R424 [cytoplasm] + pmet_r_2339 [endoplasmic reticulum membrane] → CoA [endoplasmic reticulum membrane] + phosphatidate (1-18:1, 2-18:1) [endoplasmic reticulum membrane] | several | - | ALE1 | -
dihydroxyacetone phosphate acyltransferase (16:0), ER membrane | palmitoyl-CoA + dihydroxyacetone phosphate → CoA + acylglycerone phosphate (16:0) | endoplasmic reticulum membrane | 2.3.1.15, 2.3.1.42 | SCT1 or GPT2 | -
acyl dhap reductase (16:0), ER membrane | H+ + NADPH + acylglycerone phosphate (16:0) → NADP(+) + 1-acyl-sn-glycerol 3-phosphate (16:0) | endoplasmic reticulum membrane | 1.1.1.101 | AYR1 | -
dihydroxyacetone phosphate acyltransferase (16:1), ER membrane | palmitoleoyl-CoA(4-) + dihydroxyacetone phosphate → CoA + acylglycerone phosphate (16:1) | endoplasmic reticulum membrane | 2.3.1.15, 2.3.1.42 | SCT1 or GPT2 | -
acyl dhap reductase (16:1), ER membrane | H+ + NADPH + acylglycerone phosphate (16:1) → NADP(+) + 1-acyl-sn-glycerol 3-phosphate (16:1) | endoplasmic reticulum membrane | 1.1.1.101 | AYR1 | -
dihydroxyacetone phosphate acyltransferase (18:0), ER membrane | stearoyl-CoA + dihydroxyacetone phosphate → CoA + acylglycerone phosphate (18:0) | endoplasmic reticulum membrane | 2.3.1.15, 2.3.1.42 | GPT2 | -
acyl dhap reductase (18:0), ER membrane | H+ + NADPH + acylglycerone phosphate (18:0) → NADP(+) + 1-acyl-sn-glycerol 3-phosphate (18:0) | endoplasmic reticulum membrane | 1.1.1.101 | AYR1 | -
dihydroxyacetone phosphate acyltransferase (18:1), ER membrane | oleoyl-CoA + dihydroxyacetone phosphate → CoA + acylglycerone phosphate (18:1) | endoplasmic reticulum membrane | 2.3.1.15, 2.3.1.42 | GPT2 | -
acyl dhap reductase (18:1), ER membrane | H+ + NADPH + acylglycerone phosphate (18:1) → NADP(+) + 1-acyl-sn-glycerol 3-phosphate (18:1) | endoplasmic reticulum membrane | 1.1.1.101 | AYR1 | -
glycerol-3-phosphate acyltransferase (16:0), lipid particle | glycerol 3-phosphate + palmitoyl-CoA → CoA + 1-acyl-sn-glycerol 3-phosphate (16:0) | lipid particle | 2.3.1.15, 2.3.1.42 | GPT2 | -
1-acyl-sn-glycerol-3-phosphate acyltransferase (1-16:0, 2-18:1), lipid particle (arm) | oleoyl-CoA + 1-acyl-sn-glycerol 3-phosphate (16:0) → pmet_r_2340 | lipid particle | - | SLC1 or TGL4 or TGL5 | -
1-acyl-sn-glycerol-3-phosphate acyltransferase (1-16:0, 2-18:1), lipid particle (No1) | 0.0037037 prot_C4QVE4 [cytoplasm] + pmet_r_2340 [lipid particle] → CoA [lipid particle] + phosphatidate (1-16:0, 2-18:1) [lipid particle] | several | - | SLC1 | -
1-acyl-sn-glycerol-3-phosphate acyltransferase (1-16:0, 2-18:1), lipid particle (No2) | pmet_r_2340 [lipid particle] + 4.3862e-09 prot_C4R0S0 [cytoplasm] → CoA [lipid particle] + phosphatidate (1-16:0, 2-18:1) [lipid particle] | several | - | TGL4 | -
glycerol-3-phosphate acyltransferase (16:1), lipid particle | glycerol 3-phosphate + palmitoleoyl-CoA(4-) → CoA + 1-acyl-sn-glycerol 3-phosphate (16:1) | lipid particle | 2.3.1.15, 2.3.1.42 | GPT2 | -
1-acyl-sn-glycerol-3-phosphate acyltransferase (1-16:1, 2-18:1), lipid particle (arm) | oleoyl-CoA + 1-acyl-sn-glycerol 3-phosphate (16:1) → pmet_r_2341 | lipid particle | - | SLC1 or TGL4 or TGL5 | -
1-acyl-sn-glycerol-3-phosphate acyltransferase (1-16:1, 2-18:1), lipid particle (No1) | 0.0037037 prot_C4QVE4 [cytoplasm] + pmet_r_2341 [lipid particle] → CoA [lipid particle] + phosphatidate (1-16:1, 2-18:1) [lipid particle] | several | - | SLC1 | -
1-acyl-sn-glycerol-3-phosphate acyltransferase (1-16:1, 2-18:1), lipid particle (No2) | 4.3862e-09 prot_C4R0S0 [cytoplasm] + pmet_r_2341 [lipid particle] → CoA [lipid particle] + phosphatidate (1-16:1, 2-18:1) [lipid particle] | several | - | TGL4 | -
glycerol-3-phosphate acyltransferase (18:0), lipid particle | glycerol 3-phosphate + stearoyl-CoA → CoA + 1-acyl-sn-glycerol 3-phosphate (18:0) | lipid particle | 2.3.1.15, 2.3.1.42 | GPT2 | -
1-acyl-sn-glycerol-3-phosphate acyltransferase (1-18:0, 2-18:1), lipid particle (arm) | oleoyl-CoA + 1-acyl-sn-glycerol 3-phosphate (18:0) → pmet_r_2342 | lipid particle | - | SLC1 or TGL4 or TGL5 | -
1-acyl-sn-glycerol-3-phosphate acyltransferase (1-18:0, 2-18:1), lipid particle (No1) | 0.0037037 prot_C4QVE4 [cytoplasm] + pmet_r_2342 [lipid particle] → CoA [lipid particle] + phosphatidate (1-18:0, 2-18:1) [lipid particle] | several | - | SLC1 | -
1-acyl-sn-glycerol-3-phosphate acyltransferase (1-18:0, 2-18:1), lipid particle (No2) | 4.3862e-09 prot_C4R0S0 [cytoplasm] + pmet_r_2342 [lipid particle] → CoA [lipid particle] + phosphatidate (1-18:0, 2-18:1) [lipid particle] | several | - | TGL4 | -
glycerol-3-phosphate acyltransferase (18:1), lipid particle | glycerol 3-phosphate + oleoyl-CoA → CoA + 1-acyl-sn-glycerol 3-phosphate (18:1) | lipid particle | 2.3.1.15, 2.3.1.42 | GPT2 | -
1-acyl-sn-glycerol-3-phosphate acyltransferase (1-18:1, 2-18:1), lipid particle (arm) | oleoyl-CoA + 1-acyl-sn-glycerol 3-phosphate (18:1) → pmet_r_2343 | lipid particle | - | SLC1 or TGL4 or TGL5 | -
1-acyl-sn-glycerol-3-phosphate acyltransferase (1-18:1, 2-18:1), lipid particle (No1) | 0.0037037 prot_C4QVE4 [cytoplasm] + pmet_r_2343 [lipid particle] → CoA [lipid particle] + phosphatidate (1-18:1, 2-18:1) [lipid particle] | several | - | SLC1 | -
1-acyl-sn-glycerol-3-phosphate acyltransferase (1-18:1, 2-18:1), lipid particle (No2) | 4.3862e-09 prot_C4R0S0 [cytoplasm] + pmet_r_2343 [lipid particle] → CoA [lipid particle] + phosphatidate (1-18:1, 2-18:1) [lipid particle] | several | - | TGL4 | -
dihydroxyacetone phosphate acyltransferase (16:0), lipid particle | dihydroxyacetone phosphate + palmitoyl-CoA → CoA + acylglycerone phosphate (16:0) | lipid particle | 2.3.1.15, 2.3.1.42 | GPT2 | -
acyl dhap reductase (16:0), lipid particle | H+ + acylglycerone phosphate (16:0) + NADPH → 1-acyl-sn-glycerol 3-phosphate (16:0) + NADP(+) | lipid particle | 1.1.1.101 | AYR1 | -
dihydroxyacetone phosphate acyltransferase (16:1), lipid particle | dihydroxyacetone phosphate + palmitoleoyl-CoA(4-) → CoA + acylglycerone phosphate (16:1) | lipid particle | 2.3.1.15, 2.3.1.42 | GPT2 | -
acyl dhap reductase (16:1), lipid particle | H+ + acylglycerone phosphate (16:1) + NADPH → 1-acyl-sn-glycerol 3-phosphate (16:1) + NADP(+) | lipid particle | 1.1.1.101 | AYR1 | -
dihydroxyacetone phosphate acyltransferase (18:0), lipid particle | dihydroxyacetone phosphate + stearoyl-CoA → CoA + acylglycerone phosphate (18:0) | lipid particle | 2.3.1.15, 2.3.1.42 | GPT2 | -
acyl dhap reductase (18:0), lipid particle | H+ + acylglycerone phosphate (18:0) + NADPH → 1-acyl-sn-glycerol 3-phosphate (18:0) + NADP(+) | lipid particle | 1.1.1.101 | AYR1 | -
dihydroxyacetone phosphate acyltransferase (18:1), lipid particle | dihydroxyacetone phosphate + oleoyl-CoA → CoA + acylglycerone phosphate (18:1) | lipid particle | 2.3.1.15, 2.3.1.42 | GPT2 | -
acyl dhap reductase (18:1), lipid particle | H+ + acylglycerone phosphate (18:1) + NADPH → 1-acyl-sn-glycerol 3-phosphate (18:1) + NADP(+) | lipid particle | 1.1.1.101 | AYR1 | -
PC phospholipase B (1-16:0, 2-16:1), cell envelope | phosphatidylcholine (1-16:0, 2-16:1) + H2O → H+ + 1-acylglycerophosphocholine (16:0) + palmitoleate | cell envelope | 3.1.1.5 | PLB1 | -
LPC phospholipase B (16:0), cell envelope | H2O + 1-acylglycerophosphocholine (16:0) → H+ + sn-glycero-3-phosphocholine + palmitate | cell envelope | 3.1.1.5 | PLB1 | -
PC phospholipase B (1-16:1, 2-16:1), cell envelope | H2O + phosphatidylcholine (1-16:1, 2-16:1) → H+ + palmitoleate + 1-acylglycerophosphocholine (16:1) | cell envelope | 3.1.1.5 | PLB1 | -
LPC phospholipase B (16:1), cell envelope | H2O + 1-acylglycerophosphocholine (16:1) → H+ + sn-glycero-3-phosphocholine + palmitoleate | cell envelope | 3.1.1.5 | PLB1 | -
PC phospholipase B (1-18:0, 2-16:1), cell envelope | H2O + phosphatidylcholine (1-18:0, 2-16:1) → H+ + palmitoleate + 1-acylglycerophosphocholine (18:0) | cell envelope | 3.1.1.5 | PLB1 | -
LPC phospholipase B (18:0), cell envelope | H2O + 1-acylglycerophosphocholine (18:0) → H+ + sn-glycero-3-phosphocholine + stearate | cell envelope | 3.1.1.5 | PLB1 | -
PC phospholipase B (1-18:1, 2-16:1), cell envelope | H2O + phosphatidylcholine (1-18:1, 2-16:1) → H+ + palmitoleate + 1-acylglycerophosphocholine (18:1) | cell envelope | 3.1.1.5 | PLB1 | -
LPC phospholipase B (18:1), cell envelope | H2O + 1-acylglycerophosphocholine (18:1) → H+ + sn-glycero-3-phosphocholine + oleate | cell envelope | 3.1.1.5 | PLB1 | -
PC phospholipase B (1-16:0, 2-18:1), cell envelope | H2O + phosphatidylcholine (1-16:0, 2-18:1) → H+ + 1-acylglycerophosphocholine (16:0) + oleate | cell envelope | 3.1.1.5 | PLB1 | -
PC phospholipase B (1-16:1, 2-18:1), cell envelope | H2O + phosphatidylcholine (1-16:1, 2-18:1) → H+ + 1-acylglycerophosphocholine (16:1) + oleate | cell envelope | 3.1.1.5 | PLB1 | -
PC phospholipase B (1-18:0, 2-18:1), cell envelope | H2O + phosphatidylcholine (1-18:0, 2-18:1) → H+ + 1-acylglycerophosphocholine (18:0) + oleate | cell envelope | 3.1.1.5 | PLB1 | -
PC phospholipase B (1-18:1, 2-18:1), cell envelope | H2O + phosphatidylcholine (1-18:1, 2-18:1) → H+ + 1-acylglycerophosphocholine (18:1) + oleate | cell envelope | 3.1.1.5 | PLB1 | -
PI phospholipase B (1-16:0, 2-16:1), cell envelope | 1-phosphatidyl-1D-myo-inositol (1-16:0, 2-16:1) + H2O → H+ + palmitoleate + 1-acylglycerophosphoinositol (16:0) | cell envelope | 3.1.1.5 | PLB3 | -
LPI phospholipase B (16:0), cell envelope | H2O + 1-acylglycerophosphoinositol (16:0) → H+ + palmitate + 1-(sn-glycero-3-phospho)-1D-myo-inositol | cell envelope | 3.1.1.5 | PLB3 | -
PI phospholipase B (1-16:1, 2-16:1), cell envelope | 1-phosphatidyl-1D-myo-inositol (1-16:1, 2-16:1) + H2O → H+ + palmitoleate + 1-acylglycerophosphoinositol (16:1) | cell envelope | 3.1.1.5 | PLB3 | -
LPI phospholipase B (16:1), cell envelope | H2O + 1-acylglycerophosphoinositol (16:1) → H+ + palmitoleate + 1-(sn-glycero-3-phospho)-1D-myo-inositol | cell envelope | 3.1.1.5 | PLB3 | -
PI phospholipase B (1-18:0, 2-16:1), cell envelope | 1-phosphatidyl-1D-myo-inositol (1-18:0, 2-16:1) + H2O → H+ + palmitoleate + 1-acylglycerophosphoinositol (18:0) | cell envelope | 3.1.1.5 | PLB3 | -
LPI phospholipase B (18:0), cell envelope | H2O + 1-acylglycerophosphoinositol (18:0) → H+ + stearate + 1-(sn-glycero-3-phospho)-1D-myo-inositol | cell envelope | 3.1.1.5 | PLB3 | -
PI phospholipase B (1-18:1, 2-16:1), cell envelope | 1-phosphatidyl-1D-myo-inositol (1-18:1, 2-16:1) + H2O → H+ + palmitoleate + 1-acylglycerophosphoinositol (18:1) | cell envelope | 3.1.1.5 | PLB3 | -
LPI phospholipase B (18:1), cell envelope | H2O + 1-acylglycerophosphoinositol (18:1) → H+ + oleate + 1-(sn-glycero-3-phospho)-1D-myo-inositol | cell envelope | 3.1.1.5 | PLB3 | -
PI phospholipase B (1-16:0, 2-18:1), cell envelope | 1-phosphatidyl-1D-myo-inositol (1-16:0, 2-18:1) + H2O → H+ + oleate + 1-acylglycerophosphoinositol (16:0) | cell envelope | 3.1.1.5 | PLB3 | -
PI phospholipase B (1-16:1, 2-18:1), cell envelope | 1-phosphatidyl-1D-myo-inositol (1-16:1, 2-18:1) + H2O → H+ + oleate + 1-acylglycerophosphoinositol (16:1) | cell envelope | 3.1.1.5 | PLB3 | -
PI phospholipase B (1-18:0, 2-18:1), cell envelope | 1-phosphatidyl-1D-myo-inositol (1-18:0, 2-18:1) + H2O → H+ + oleate + 1-acylglycerophosphoinositol (18:0) | cell envelope | 3.1.1.5 | PLB3 | -
PI phospholipase B (1-18:1, 2-18:1), cell envelope | 1-phosphatidyl-1D-myo-inositol (1-18:1, 2-18:1) + H2O → H+ + oleate + 1-acylglycerophosphoinositol (18:1) | cell envelope | 3.1.1.5 | PLB3 | -
DGPP phosphatase (1-16:0, 2-16:1), vacuolar membrane | H2O + 1,2-diacylglycerol 3-diphosphate (1-16:0, 2-16:1) → phosphatidate (1-16:0, 2-16:1) + phosphate + H+ | vacuolar membrane | 3.1.3.4, 3.1.3.81 | DPP1 | -
PA phosphatase (1-16:0, 2-16:1), vacuolar membrane | phosphatidate (1-16:0, 2-16:1) + H2O → phosphate + diglyceride (1-16:0, 2-16:1) | vacuolar membrane | 3.1.3.4, 3.1.3.81 | DPP1 | -
DGPP phosphatase (1-16:1, 2-16:1), vacuolar membrane | H2O + 1,2-diacylglycerol 3-diphosphate (1-16:1, 2-16:1) → phosphate + phosphatidate (1-16:1, 2-16:1) + H+ | vacuolar membrane | 3.1.3.4, 3.1.3.81 | DPP1 | -
PA phosphatase (1-16:1, 2-16:1), vacuolar membrane | H2O + phosphatidate (1-16:1, 2-16:1) → phosphate + diglyceride (1-16:1, 2-16:1) | vacuolar membrane | 3.1.3.4, 3.1.3.81 | DPP1 | -
DGPP phosphatase (1-18:0, 2-16:1), vacuolar membrane | H2O + 1,2-diacylglycerol 3-diphosphate (1-18:0, 2-16:1) → phosphate + phosphatidate (1-18:0, 2-16:1) + H+ | vacuolar membrane | 3.1.3.4, 3.1.3.81 | DPP1 | -
PA phosphatase (1-18:0, 2-16:1), vacuolar membrane | H2O + phosphatidate (1-18:0, 2-16:1) → phosphate + diglyceride (1-18:0, 2-16:1) | vacuolar membrane | 3.1.3.4, 3.1.3.81 | DPP1 | -
DGPP phosphatase (1-18:1, 2-16:1), vacuolar membrane | H2O + 1,2-diacylglycerol 3-diphosphate (1-18:1, 2-16:1) → phosphate + phosphatidate (1-18:1, 2-16:1) + H+ | vacuolar membrane | 3.1.3.4, 3.1.3.81 | DPP1 | -
PA phosphatase (1-18:1, 2-16:1), vacuolar membrane | H2O + phosphatidate (1-18:1, 2-16:1) → phosphate + diglyceride (1-18:1, 2-16:1) | vacuolar membrane | 3.1.3.4, 3.1.3.81 | DPP1 | -
DGPP phosphatase (1-16:0, 2-18:1), vacuolar membrane | H2O + 1,2-diacylglycerol 3-diphosphate (1-16:0, 2-18:1) → phosphate + phosphatidate (1-16:0, 2-18:1) + H+ | vacuolar membrane | 3.1.3.4, 3.1.3.81 | DPP1 | -
PA phosphatase (1-16:0, 2-18:1), vacuolar membrane | H2O + phosphatidate (1-16:0, 2-18:1) → phosphate + diglyceride (1-16:0, 2-18:1) | vacuolar membrane | 3.1.3.4, 3.1.3.81 | DPP1 | -
DGPP phosphatase (1-16:1, 2-18:1), vacuolar membrane | H2O + 1,2-diacylglycerol 3-diphosphate (1-16:1, 2-18:1) → phosphate + phosphatidate (1-16:1, 2-18:1) + H+ | vacuolar membrane | 3.1.3.4, 3.1.3.81 | DPP1 | -
PA phosphatase (1-16:1, 2-18:1), vacuolar membrane | H2O + phosphatidate (1-16:1, 2-18:1) → phosphate + diglyceride (1-16:1, 2-18:1) | vacuolar membrane | 3.1.3.4, 3.1.3.81 | DPP1 | -
DGPP phosphatase (1-18:0, 2-18:1), vacuolar membrane | H2O + 1,2-diacylglycerol 3-diphosphate (1-18:0, 2-18:1) → phosphate + phosphatidate (1-18:0, 2-18:1) + H+ | vacuolar membrane | 3.1.3.4, 3.1.3.81 | DPP1 | -
PA phosphatase (1-18:0, 2-18:1), vacuolar membrane | H2O + phosphatidate (1-18:0, 2-18:1) → phosphate + diglyceride (1-18:0, 2-18:1) | vacuolar membrane | 3.1.3.4, 3.1.3.81 | DPP1 | -
DGPP phosphatase (1-18:1, 2-18:1), vacuolar membrane | H2O + 1,2-diacylglycerol 3-diphosphate (1-18:1, 2-18:1) → phosphate + phosphatidate (1-18:1, 2-18:1) + H+ | vacuolar membrane | 3.1.3.4, 3.1.3.81 | DPP1 | -
PA phosphatase (1-18:1, 2-18:1), vacuolar membrane | H2O + phosphatidate (1-18:1, 2-18:1) → phosphate + diglyceride (1-18:1, 2-18:1) | vacuolar membrane | 3.1.3.4, 3.1.3.81 | DPP1 | -
lysoPA phosphatase (16:0), vacuolar membrane | H2O + 1-acyl-sn-glycerol 3-phosphate (16:0) → phosphate + 1-monoglyceride (16:0) | vacuolar membrane | 3.1.3.4, 3.1.3.81 | DPP1 | -
lysoPA phosphatase (16:1), vacuolar membrane | H2O + 1-acyl-sn-glycerol 3-phosphate (16:1) → phosphate + 1-monoglyceride (16:1) | vacuolar membrane | 3.1.3.4, 3.1.3.81 | DPP1 | -
lysoPA phosphatase (18:0), vacuolar membrane | H2O + 1-acyl-sn-glycerol 3-phosphate (18:0) → phosphate + 1-monoglyceride (18:0) | vacuolar membrane | 3.1.3.4, 3.1.3.81 | DPP1 | -
lysoPA phosphatase (18:1), vacuolar membrane | H2O + 1-acyl-sn-glycerol 3-phosphate (18:1) → phosphate + 1-monoglyceride (18:1) | vacuolar membrane | 3.1.3.4, 3.1.3.81 | DPP1 | -
PS decarboxylase (1-16:0, 2-16:1), mitochondrial membrane (No1) | H+ [mitochondrial membrane] + phosphatidyl-L-serine (1-16:0, 2-16:1) [mitochondrial membrane] + 7.5758e-07 prot_C4QX80 [cytoplasm] → CO2 [mitochondrial membrane] + phosphatidylethanolamine (1-16:0, 2-16:1) [mitochondrial membrane] | several | - | PSD1 | -
PS decarboxylase (1-16:1, 2-16:1), mitochondrial membrane (No1) | H+ [mitochondrial membrane] + phosphatidyl-L-serine (1-16:1, 2-16:1) [mitochondrial membrane] + 7.5758e-07 prot_C4QX80 [cytoplasm] → CO2 [mitochondrial membrane] + phosphatidylethanolamine (1-16:1, 2-16:1) [mitochondrial membrane] | several | - | PSD1 | -
PS decarboxylase (1-18:0, 2-16:1), mitochondrial membrane (No1) | H+ [mitochondrial membrane] + phosphatidyl-L-serine (1-18:0, 2-16:1) [mitochondrial membrane] + 7.5758e-07 prot_C4QX80 [cytoplasm] → CO2 [mitochondrial membrane] + phosphatidylethanolamine (1-18:0, 2-16:1) [mitochondrial membrane] | several | - | PSD1 | -
PS decarboxylase (1-18:1, 2-16:1), mitochondrial membrane (No1) | H+ [mitochondrial membrane] + phosphatidyl-L-serine (1-18:1, 2-16:1) [mitochondrial membrane] + 7.5758e-07 prot_C4QX80 [cytoplasm] → CO2 [mitochondrial membrane] + phosphatidylethanolamine (1-18:1, 2-16:1) [mitochondrial membrane] | several | - | PSD1 | -
PS decarboxylase (1-16:0, 2-18:1), mitochondrial membrane (No1) | H+ [mitochondrial membrane] + phosphatidyl-L-serine (1-16:0, 2-18:1) [mitochondrial membrane] + 7.5758e-07 prot_C4QX80 [cytoplasm] → CO2 [mitochondrial membrane] + phosphatidylethanolamine (1-16:0, 2-18:1) [mitochondrial membrane] | several | - | PSD1 | -
PS decarboxylase (1-16:1, 2-18:1), mitochondrial membrane (No1) | H+ [mitochondrial membrane] + phosphatidyl-L-serine (1-16:1, 2-18:1) [mitochondrial membrane] + 7.5758e-07 prot_C4QX80 [cytoplasm] → CO2 [mitochondrial membrane] + phosphatidylethanolamine (1-16:1, 2-18:1) [mitochondrial membrane] | several | - | PSD1 | -
PS decarboxylase (1-18:0, 2-18:1), mitochondrial membrane (No1) | H+ [mitochondrial membrane] + phosphatidyl-L-serine (1-18:0, 2-18:1) [mitochondrial membrane] + 7.5758e-07 prot_C4QX80 [cytoplasm] → CO2 [mitochondrial membrane] + phosphatidylethanolamine (1-18:0, 2-18:1) [mitochondrial membrane] | several | - | PSD1 | -
PS decarboxylase (1-18:1, 2-18:1), mitochondrial membrane (No1) | H+ [mitochondrial membrane] + phosphatidyl-L-serine (1-18:1, 2-18:1) [mitochondrial membrane] + 7.5758e-07 prot_C4QX80 [cytoplasm] → CO2 [mitochondrial membrane] + phosphatidylethanolamine (1-18:1, 2-18:1) [mitochondrial membrane] | several | - | PSD1 | -
PS decarboxylase (1-16:0, 2-16:1), Golgi membrane (No1) | phosphatidyl-L-serine (1-16:0, 2-16:1) [Golgi membrane] + H+ [Golgi membrane] + 7.5758e-07 prot_C4R360 [cytoplasm] → CO2 [Golgi membrane] + phosphatidylethanolamine (1-16:0, 2-16:1) [Golgi membrane] | several | - | PSD2 | -
PS decarboxylase (1-16:1, 2-16:1), Golgi membrane (No1) | H+ [Golgi membrane] + phosphatidyl-L-serine (1-16:1, 2-16:1) [Golgi membrane] + 7.5758e-07 prot_C4R360 [cytoplasm] → CO2 [Golgi membrane] + phosphatidylethanolamine (1-16:1, 2-16:1) [Golgi membrane] | several | - | PSD2 | -
PS decarboxylase (1-18:0, 2-16:1), Golgi membrane (No1) | H+ [Golgi membrane] + phosphatidyl-L-serine (1-18:0, 2-16:1) [Golgi membrane] + 7.5758e-07 prot_C4R360 [cytoplasm] → CO2 [Golgi membrane] + phosphatidylethanolamine (1-18:0, 2-16:1) [Golgi membrane] | several | - | PSD2 | -
PS decarboxylase (1-18:1, 2-16:1), Golgi membrane (No1) | H+ [Golgi membrane] + phosphatidyl-L-serine (1-18:1, 2-16:1) [Golgi membrane] + 7.5758e-07 prot_C4R360 [cytoplasm] → CO2 [Golgi membrane] + phosphatidylethanolamine (1-18:1, 2-16:1) [Golgi membrane] | several | - | PSD2 | -
PS decarboxylase (1-16:0, 2-18:1), Golgi membrane (No1) | H+ [Golgi membrane] + phosphatidyl-L-serine (1-16:0, 2-18:1) [Golgi membrane] + 7.5758e-07 prot_C4R360 [cytoplasm] → CO2 [Golgi membrane] + phosphatidylethanolamine (1-16:0, 2-18:1) [Golgi membrane] | several | - | PSD2 | -
PS decarboxylase (1-16:1, 2-18:1), Golgi membrane (No1) | H+ [Golgi membrane] + phosphatidyl-L-serine (1-16:1, 2-18:1) [Golgi membrane] + 7.5758e-07 prot_C4R360 [cytoplasm] → CO2 [Golgi membrane] + phosphatidylethanolamine (1-16:1, 2-18:1) [Golgi membrane] | several | - | PSD2 | -
PS decarboxylase (1-18:0, 2-18:1), Golgi membrane (No1) | H+ [Golgi membrane] + phosphatidyl-L-serine (1-18:0, 2-18:1) [Golgi membrane] + 7.5758e-07 prot_C4R360 [cytoplasm] → CO2 [Golgi membrane] + phosphatidylethanolamine (1-18:0, 2-18:1) [Golgi membrane] | several | - | PSD2 | -
PS decarboxylase (1-18:1, 2-18:1), Golgi membrane (No1) | H+ [Golgi membrane] + phosphatidyl-L-serine (1-18:1, 2-18:1) [Golgi membrane] + 7.5758e-07 prot_C4R360 [cytoplasm] → CO2 [Golgi membrane] + phosphatidylethanolamine (1-18:1, 2-18:1) [Golgi membrane] | several | - | PSD2 | -
PS decarboxylase (1-16:0, 2-16:1), vacuolar membrane (No1) | phosphatidyl-L-serine (1-16:0, 2-16:1) [vacuolar membrane] + H+ [vacuolar membrane] + 7.5758e-07 prot_C4R360 [cytoplasm] → CO2 [vacuolar membrane] + phosphatidylethanolamine (1-16:0, 2-16:1) [vacuolar membrane] | several | - | PSD2 | -
PS decarboxylase (1-16:1, 2-16:1), vacuolar membrane (No1) | H+ [vacuolar membrane] + phosphatidyl-L-serine (1-16:1, 2-16:1) [vacuolar membrane] + 7.5758e-07 prot_C4R360 [cytoplasm] → CO2 [vacuolar membrane] + phosphatidylethanolamine (1-16:1, 2-16:1) [vacuolar membrane] | several | - | PSD2 | -
PS decarboxylase (1-18:0, 2-16:1), vacuolar membrane (No1) | H+ [vacuolar membrane] + phosphatidyl-L-serine (1-18:0, 2-16:1) [vacuolar membrane] + 7.5758e-07 prot_C4R360 [cytoplasm] → CO2 [vacuolar membrane] + phosphatidylethanolamine (1-18:0, 2-16:1) [vacuolar membrane] | several | - | PSD2 | -
PS decarboxylase (1-18:1, 2-16:1), vacuolar membrane (No1) | H+ [vacuolar membrane] + phosphatidyl-L-serine (1-18:1, 2-16:1) [vacuolar membrane] + 7.5758e-07 prot_C4R360 [cytoplasm] → CO2 [vacuolar membrane] + phosphatidylethanolamine (1-18:1, 2-16:1) [vacuolar membrane] | several | - | PSD2 | -
PS decarboxylase (1-16:0, 2-18:1), vacuolar membrane (No1) | H+ [vacuolar membrane] + phosphatidyl-L-serine (1-16:0, 2-18:1) [vacuolar membrane] + 7.5758e-07 prot_C4R360 [cytoplasm] → CO2 [vacuolar membrane] + phosphatidylethanolamine (1-16:0, 2-18:1) [vacuolar membrane] | several | - | PSD2 | -
PS decarboxylase (1-16:1, 2-18:1), vacuolar membrane (No1) | H+ [vacuolar membrane] + phosphatidyl-L-serine (1-16:1, 2-18:1) [vacuolar membrane] + 7.5758e-07 prot_C4R360 [cytoplasm] → CO2 [vacuolar membrane] + phosphatidylethanolamine (1-16:1, 2-18:1) [vacuolar membrane] | several | - | PSD2 | -
PS decarboxylase (1-18:0, 2-18:1), vacuolar membrane (No1) | H+ [vacuolar membrane] + phosphatidyl-L-serine (1-18:0, 2-18:1) [vacuolar membrane] + 7.5758e-07 prot_C4R360 [cytoplasm] → CO2 [vacuolar membrane] + phosphatidylethanolamine (1-18:0, 2-18:1) [vacuolar membrane] | several | - | PSD2 | -
PS decarboxylase (1-18:1, 2-18:1), vacuolar membrane (No1) | H+ [vacuolar membrane] + phosphatidyl-L-serine (1-18:1, 2-18:1) [vacuolar membrane] + 7.5758e-07 prot_C4R360 [cytoplasm] → CO2 [vacuolar membrane] + phosphatidylethanolamine (1-18:1, 2-18:1) [vacuolar membrane] | several | - | PSD2 | -
PE phospholipase B (1-16:0, 2-16:1), cell envelope (No1) | H2O [cell envelope] + phosphatidylethanolamine (1-16:0, 2-16:1) [cell envelope] + 1.4065e-07 prot_C4R703 [cytoplasm] → H+ [cell envelope] + palmitoleate [cell envelope] + 1-acylglycerophosphoethanolamine (16:0) [cell envelope] | several | - | PLB2 | -
LPE phospholipase B (16:0), cell envelope (No1) | H2O [cell envelope] + 1-acylglycerophosphoethanolamine (16:0) [cell envelope] + 1.4065e-07 prot_C4R703 [cytoplasm] → H+ [cell envelope] + palmitate [cell envelope] + sn-glycero-3-phosphoethanolamine [cell envelope] | several | - | PLB2 | -
PE phospholipase B (1-16:1, 2-16:1), cell envelope (No1) | H2O [cell envelope] + phosphatidylethanolamine (1-16:1, 2-16:1) [cell envelope] + 1.4065e-07 prot_C4R703 [cytoplasm] → H+ [cell envelope] + palmitoleate [cell envelope] + 1-acylglycerophosphoethanolamine (16:1) [cell envelope] | several | - | PLB2 | -
LPE phospholipase B (16:1), cell envelope (No1) | H2O [cell envelope] + 1-acylglycerophosphoethanolamine (16:1) [cell envelope] + 1.4065e-07 prot_C4R703 [cytoplasm] → H+ [cell envelope] + palmitoleate [cell envelope] + sn-glycero-3-phosphoethanolamine [cell envelope] | several | - | PLB2 | -
PE phospholipase B (1-18:0, 2-16:1), cell envelope (No1) | H2O [cell envelope] + phosphatidylethanolamine (1-18:0, 2-16:1) [cell envelope] + 1.4065e-07 prot_C4R703 [cytoplasm] → H+ [cell envelope] + palmitoleate [cell envelope] + 1-acylglycerophosphoethanolamine (18:0) [cell envelope] | several | - | PLB2 | -
LPE phospholipase B (18:0), cell envelope (No1) | H2O [cell envelope] + 1-acylglycerophosphoethanolamine (18:0) [cell envelope] + 1.4065e-07 prot_C4R703 [cytoplasm] → H+ [cell envelope] + stearate [cell envelope] + sn-glycero-3-phosphoethanolamine [cell envelope] | several | - | PLB2 | -
PE phospholipase B (1-18:1, 2-16:1), cell envelope (No1) | H2O [cell envelope] + phosphatidylethanolamine (1-18:1, 2-16:1) [cell envelope] + 1.4065e-07 prot_C4R703 [cytoplasm] → H+ [cell envelope] + palmitoleate [cell envelope] + 1-acylglycerophosphoethanolamine (18:1) [cell envelope] | several | - | PLB2 | -
LPE phospholipase B (18:1), cell envelope (No1) | H2O [cell envelope] + 1-acylglycerophosphoethanolamine (18:1) [cell envelope] + 1.4065e-07 prot_C4R703 [cytoplasm] → H+ [cell envelope] + oleate [cell envelope] + sn-glycero-3-phosphoethanolamine [cell envelope] | several | - | PLB2 | -
PE phospholipase B (1-16:0, 2-18:1), cell envelope (No1) | H2O [cell envelope] + phosphatidylethanolamine (1-16:0, 2-18:1) [cell envelope] + 1.4065e-07 prot_C4R703 [cytoplasm] → H+ [cell envelope] + oleate [cell envelope] + 1-acylglycerophosphoethanolamine (16:0) [cell envelope] | several | - | PLB2 | -
PE phospholipase B (1-16:1, 2-18:1), cell envelope (No1) | H2O [cell envelope] + phosphatidylethanolamine (1-16:1, 2-18:1) [cell envelope] + 1.4065e-07 prot_C4R703 [cytoplasm] → H+ [cell envelope] + oleate [cell envelope] + 1-acylglycerophosphoethanolamine (16:1) [cell envelope] | several | - | PLB2 | -
PE phospholipase B (1-18:0, 2-18:1), cell envelope (No1) | H2O [cell envelope] + phosphatidylethanolamine (1-18:0, 2-18:1) [cell envelope] + 1.4065e-07 prot_C4R703 [cytoplasm] → H+ [cell envelope] + oleate [cell envelope] + 1-acylglycerophosphoethanolamine (18:0) [cell envelope] | several | - | PLB2 | -
PE phospholipase B (1-18:1, 2-18:1), cell envelope (No1) | H2O [cell envelope] + phosphatidylethanolamine (1-18:1, 2-18:1) [cell envelope] + 1.4065e-07 prot_C4R703 [cytoplasm] → H+ [cell envelope] + oleate [cell envelope] + 1-acylglycerophosphoethanolamine (18:1) [cell envelope] | several | - | PLB2 | -
PS phospholipase B (1-16:0, 2-16:1), cell envelope (No1) | H2O [cell envelope] + phosphatidyl-L-serine (1-16:0, 2-16:1) [cell envelope] + 1.4065e-07 prot_C4R703 [cytoplasm] → H+ [cell envelope] + palmitoleate [cell envelope] + 1-acylglycerophosphoserine (16:0) [cell envelope] | several | - | PLB2 | -
LPS phospholipase B (16:0), cell envelope (No1) | H2O [cell envelope] + 1-acylglycerophosphoserine (16:0) [cell envelope] + 1.4065e-07 prot_C4R703 [cytoplasm] → H+ [cell envelope] + palmitate [cell envelope] + sn-glycero-3-phosphoserine [cell envelope] | several | - | PLB2 | -
PS phospholipase B (1-16:1, 2-16:1), cell envelope (No1) | H2O [cell envelope] + phosphatidyl-L-serine (1-16:1, 2-16:1) [cell envelope] + 1.4065e-07 prot_C4R703 [cytoplasm] → H+ [cell envelope] + palmitoleate [cell envelope] + 1-acylglycerophosphoserine (16:1) [cell envelope] | several | - | PLB2 | -
LPS phospholipase B (16:1), cell envelope (No1) | H2O [cell envelope] + 1-acylglycerophosphoserine (16:1) [cell envelope] + 1.4065e-07 prot_C4R703 [cytoplasm] → H+ [cell envelope] + palmitoleate [cell envelope] + sn-glycero-3-phosphoserine [cell envelope] | several | - | PLB2 | -
PS phospholipase B (1-18:0, 2-16:1), cell envelope (No1) | H2O [cell envelope] + phosphatidyl-L-serine (1-18:0, 2-16:1) [cell envelope] + 1.4065e-07 prot_C4R703 [cytoplasm] → H+ [cell envelope] + palmitoleate [cell envelope] + 1-acylglycerophosphoserine (18:0) [cell envelope] | several | - | PLB2 | -
LPS phospholipase B (18:0), cell envelope (No1) | H2O [cell envelope] + 1-acylglycerophosphoserine (18:0) [cell envelope] + 1.4065e-07 prot_C4R703 [cytoplasm] → H+ [cell envelope] + stearate [cell envelope] + sn-glycero-3-phosphoserine [cell envelope] | several | - | PLB2 | -
PS phospholipase B (1-18:1, 2-16:1), cell envelope (No1) | H2O [cell envelope] + phosphatidyl-L-serine (1-18:1, 2-16:1) [cell envelope] + 1.4065e-07 prot_C4R703 [cytoplasm] → H+ [cell envelope] + palmitoleate [cell envelope] + 1-acylglycerophosphoserine (18:1) [cell envelope] | several | - | PLB2 | -
LPS phospholipase B (18:1), cell envelope (No1) | H2O [cell envelope] + 1-acylglycerophosphoserine (18:1) [cell envelope] + 1.4065e-07 prot_C4R703 [cytoplasm] → H+ [cell envelope] + oleate [cell envelope] + sn-glycero-3-phosphoserine [cell envelope] | several | - | PLB2 | -
PS phospholipase B (1-16:0, 2-18:1), cell envelope (No1) | H2O [cell envelope] + phosphatidyl-L-serine (1-16:0, 2-18:1) [cell envelope] + 1.4065e-07 prot_C4R703 [cytoplasm] → H+ [cell envelope] + oleate [cell envelope] + 1-acylglycerophosphoserine (16:0) [cell envelope] | several | - | PLB2 | -
PS phospholipase B (1-16:1, 2-18:1), cell envelope (No1) | H2O [cell envelope] + phosphatidyl-L-serine (1-16:1, 2-18:1) [cell envelope] + 1.4065e-07 prot_C4R703 [cytoplasm] → H+ [cell envelope] + oleate [cell envelope] + 1-acylglycerophosphoserine (16:1) [cell envelope] | several | - | PLB2 | -
PS phospholipase B (1-18:0, 2-18:1), cell envelope (No1) | H2O [cell envelope] + phosphatidyl-L-serine (1-18:0, 2-18:1) [cell envelope] + 1.4065e-07 prot_C4R703 [cytoplasm] → H+ [cell envelope] + oleate [cell envelope] + 1-acylglycerophosphoserine (18:0) [cell envelope] | several | - | PLB2 | -
PS phospholipase B (1-18:1, 2-18:1), cell envelope (No1) | H2O [cell envelope] + phosphatidyl-L-serine (1-18:1, 2-18:1) [cell envelope] + 1.4065e-07 prot_C4R703 [cytoplasm] → H+ [cell envelope] + oleate [cell envelope] + 1-acylglycerophosphoserine (18:1) [cell envelope] | several | - | PLB2 | -
PC phospholipase D (1-16:0, 2-16:1), cell envelope (No1) | phosphatidylcholine (1-16:0, 2-16:1) [cell envelope] + H2O [cell envelope] + 1.5891e-06 prot_C4R558 [cytoplasm] → choline [cell envelope] + H+ [cell envelope] + phosphatidate (1-16:0, 2-16:1) [cell envelope] | several | - | SPO14 | -
PC phospholipase D (1-16:1, 2-16:1), cell envelope (No1) | H2O [cell envelope] + phosphatidylcholine (1-16:1, 2-16:1) [cell envelope] + 1.5891e-06 prot_C4R558 [cytoplasm] → choline [cell envelope] + H+ [cell envelope] + phosphatidate (1-16:1, 2-16:1) [cell envelope] | several | - | SPO14 | -

Subsystem: Glycerophospholipid metabolism